One subsystem of EMBL GEMs Aureimonas altamirensis DSM 21988, a genome-scale metabolic model of Aureimonas altamirensis DSM 21988: 3 reactions and 3 genes.
The model file names no subsystems; reactions are grouped by the subsystem or pathway that their identifiers have in BiGG, VMH, KEGG or MetaCyc, so a group may be only a fragment of its pathway.

1. HPA permease
   H+ [periplasm] + 3 Hydroxyphenylacetic acid [periplasm] → H+ [cytosol] + 3 Hydroxyphenylacetic acid [cytosol]
   Genes: WP_060602657.1 or WP_060608405.1

2. HPA monooxygenase, EC 1.14.14.9
   H+ + NADH + O2 + 3 Hydroxyphenylacetic acid → H2O + NAD+ + 3-4-Dihydroxyphenylacetate  (cytosol)

3. Phenylacetic acid transport via outer membrane porin
   Phenylacetic acid [extracellular space] ⇌ Phenylacetic acid [periplasm]
   Genes: WP_060605415.1

Subsystem: Aromatic Acid Breakdown